MapMan bin: Cell cycle organisation > mitosis and meiosis > meiotic recombination > meiotic crossover > RTR Holliday junction dissolution complex > non-catalytic component RMI1
Species: Glycine max
Database: MapMan bin assignment (PLAZA 5.0)
Identifier: 13.3.5.5.3.3
Parent bin: Cell cycle organisation > mitosis and meiosis > meiotic recombination > meiotic crossover > RTR Holliday junction dissolution complex

Genes assigned to this bin (1):
- LOC100803734 (recQ-mediated genome instability protein 1)
